# DNA damage response > DNA repair polymerase activities > DNA polymerase (REV1)

Organism: Digitaria exilis
Source: MapMan bin assignment (PLAZA 5.0)

Genes assigned to this bin (2):
- Dexi4A01G0021850
- Dexi4B01G0021090

Identifier: 14.2.5
Parent bin: DNA damage response > DNA repair polymerase activities
